Protein homeostasis > protein quality control > ER Quality Control (ERQC) machinery > BiP chaperone system > nucleotide exchange factor (Sil1)
Ananas comosus, MapMan bin assignment (PLAZA 5.0)

Identifier: 19.1.1.2.6
Parent bin: Protein homeostasis > protein quality control > ER Quality Control (ERQC) machinery > BiP chaperone system

Genes assigned to this bin (1):
- LOC109719824 (hsp70 nucleotide exchange factor FES1)
